pyrimidine deoxyribonucleotide phosphorylation in Desmarestia herbacea
Subsystem of 16bestgem Desmarestia herbacea MALE, a genome-scale metabolic model of Desmarestia herbacea. It holds 4 reactions and 25 genes.

- ATP + dTMP → ADP + dTDP in the cytosol. ATP:dTMP phosphotransferase, encoded by (D_herbacea_M_contig9_15693_1) or (D_herbacea_M_contig22_5902_1).
- ATP + dTDP → dTTP + ADP in the cytosol. nucleoside diphosphate kinase, encoded by (D_herbacea_M_contig85_15380_1) or (D_herbacea_M_contig2_4855_1) or (D_herbacea_M_contig217_5760_1) or (D_herbacea_M_contig372_9581_1) or (D_herbacea_M_contig5_11907_1) or (D_herbacea_M_contig143_2584_1) or (D_herbacea_M_contig38_9689_1) or (D_herbacea_M_contig125_1720_1) or (D_herbacea_M_contig298_7952_1 and D_herbacea_M_contig343_9076_1) or (D_herbacea_M_contig107_722_1) or (D_herbacea_M_contig343_9076_1) or (D_herbacea_M_contig298_7952_1) or (D_herbacea_M_contig107_724_1) or (D_herbacea_M_contig225_6031_1) or (D_herbacea_M_contig416_10547_1) or (D_herbacea_M_contig755_14642_1) or (D_herbacea_M_contig107_722_1 and D_herbacea_M_contig85_15380_1) or (D_herbacea_M_contig107_722_1 and D_herbacea_M_contig85_15380_1 and D_herbacea_M_contig503_12003_1 and D_herbacea_M_contig755_14642_1) or (D_herbacea_M_contig5_11907_1 and D_herbacea_M_contig372_9581_1) or (D_herbacea_M_contig503_12003_1) or (D_herbacea_M_contig11_917_1) or (D_herbacea_M_contig1_43_1) or (D_herbacea_M_contig107_723_1).
- ATP + dCMP → ADP + dCDP in the cytosol. ATP:CMP phosphotransferase, encoded by (D_herbacea_M_contig298_7952_1) or (D_herbacea_M_contig343_9076_1) or (D_herbacea_M_contig122_1604_1) or (D_herbacea_M_contig1_43_1) or (D_herbacea_M_contig11_917_1) or (D_herbacea_M_contig298_7952_1 and D_herbacea_M_contig343_9076_1) or (D_herbacea_M_contig327_8754_1) or (D_herbacea_M_contig112_1130_1 and D_herbacea_M_contig40_10292_1).
- ATP + dCDP → ADP + dCTP in the cytosol. nucleoside diphosphate kinase, encoded by (D_herbacea_M_contig5_11907_1 and D_herbacea_M_contig372_9581_1) or (D_herbacea_M_contig2_4855_1) or (D_herbacea_M_contig85_15380_1) or (D_herbacea_M_contig217_5760_1) or (D_herbacea_M_contig372_9581_1) or (D_herbacea_M_contig5_11907_1) or (D_herbacea_M_contig143_2584_1) or (D_herbacea_M_contig38_9689_1) or (D_herbacea_M_contig125_1720_1) or (D_herbacea_M_contig298_7952_1 and D_herbacea_M_contig343_9076_1) or (D_herbacea_M_contig107_722_1) or (D_herbacea_M_contig107_722_1 and D_herbacea_M_contig85_15380_1) or (D_herbacea_M_contig755_14642_1) or (D_herbacea_M_contig343_9076_1) or (D_herbacea_M_contig298_7952_1) or (D_herbacea_M_contig107_724_1) or (D_herbacea_M_contig225_6031_1) or (D_herbacea_M_contig416_10547_1) or (D_herbacea_M_contig503_12003_1) or (D_herbacea_M_contig107_722_1 and D_herbacea_M_contig85_15380_1 and D_herbacea_M_contig503_12003_1 and D_herbacea_M_contig755_14642_1) or (D_herbacea_M_contig11_917_1) or (D_herbacea_M_contig1_43_1) or (D_herbacea_M_contig107_723_1).